ecModel_batch_curated (Yeast-Species-GEMs, ec_Eremothecium_sinecaudum_GEM): Fructose and mannose metabolism
Organism: Eremothecium sinecaudum
24 reactions and 15 genes.

1. D-sorbitol dehydrogenase (D-fructose producing), EC 1.1.1.14
   D-glucitol + NAD → D-fructose + H+ + NADH  (cytoplasm)
   Genes: SOR2 or SOR1

2. hexokinase (D-fructose:ATP) (No1)
   ATP + D-fructose + 4.9781e-06 prot_A0A0X8HVU3 → ADP + D-fructose 6-phosphate + H+  (cytoplasm)
   Genes: HXK2

3. 6-phosphofructo-2-kinase, EC 2.7.1.105
   ATP + D-fructose 6-phosphate → ADP + beta-D-fructose 2,6-bisphosphate + H+  (cytoplasm)
   Genes: PFK26 or PFK27

4. fructose-2,6-bisphosphate 2-phosphatase, EC 3.1.3.46
   beta-D-fructose 2,6-bisphosphate + H2O → D-fructose 6-phosphate + phosphate  (cytoplasm)
   Genes: AW171_hschr63812 or FBP26

5. mannose-6-phosphate isomerase (reversible), EC 5.3.1.8
   D-fructose 6-phosphate → D-mannose 6-phosphate  (cytoplasm)
   Genes: PMI40

6. mannose-6-phosphate isomerase, EC 5.3.1.8
   D-mannose 6-phosphate → D-fructose 6-phosphate  (cytoplasm)
   Genes: PMI40

7. phosphofructokinase (No1)
   ATP + D-fructose 6-phosphate + 7.7809e-07 prot_A0A0X8HTZ2 → ADP + D-fructose 1,6-bisphosphate + H+  (cytoplasm)
   Genes: PFK1

8. fructose-bisphosphatase, EC 3.1.3.11
   D-fructose 1,6-bisphosphate + H2O → D-fructose 6-phosphate + phosphate  (cytoplasm)
   Genes: FBP1

9. fructose-bisphosphate aldolase (No1)
   D-fructose 1,6-bisphosphate + 6.0386e-06 prot_A0A0X8HSX2 → dihydroxyacetone phosphate + glyceraldehyde 3-phosphate  (cytoplasm)
   Genes: FBA1

10. triose-phosphate isomerase (No1)
   dihydroxyacetone phosphate + 5.5556e-07 prot_A0A109V039 → glyceraldehyde 3-phosphate  (cytoplasm)
   Genes: TPI1

11. fructose-bisphosphate aldolase (reversible) (No1)
   dihydroxyacetone phosphate + glyceraldehyde 3-phosphate + 0.13889 prot_A0A0X8HSX2 → D-fructose 1,6-bisphosphate  (cytoplasm)
   Genes: FBA1

12. triose-phosphate isomerase (reversible) (No1)
   glyceraldehyde 3-phosphate + 1.6633e-08 prot_A0A109V039 → dihydroxyacetone phosphate  (cytoplasm)
   Genes: TPI1

13. D-fructose 1-phosphate D-glyceraldehyde-3-phosphate-lyase (reversible) (No1)
   D-glyceraldehyde + dihydroxyacetone phosphate + 0.13889 prot_A0A0X8HSX2 → D-fructose 1-phosphate  (cytoplasm)
   Genes: FBA1

14. D-fructose 1-phosphate D-glyceraldehyde-3-phosphate-lyase (No1)
   D-fructose 1-phosphate + 4.5687e-05 prot_A0A0X8HSX2 → D-glyceraldehyde + dihydroxyacetone phosphate  (cytoplasm)
   Genes: FBA1

15. sedoheptulose 1,7-bisphosphate D-glyceraldehyde-3-phosphate-lyase (reversible) (No1)
   D-erythrose 4-phosphate + dihydroxyacetone phosphate + 0.13889 prot_A0A0X8HSX2 → sedoheptulose 1,7-bisphosphate  (cytoplasm)
   Genes: FBA1

16. sedoheptulose 1,7-bisphosphate D-glyceraldehyde-3-phosphate-lyase (No1)
   sedoheptulose 1,7-bisphosphate + 0.092593 prot_A0A0X8HSX2 → D-erythrose 4-phosphate + dihydroxyacetone phosphate  (cytoplasm)
   Genes: FBA1

17. phosphomannomutase (reversible) (No1)
   D-mannose 6-phosphate + 2.775e-05 prot_A0A109UYP8 → D-mannose 1-phosphate  (cytoplasm)
   Genes: SEC53

18. mannose-1-phosphate guanylyltransferase, EC 2.7.7.13
   D-mannose 1-phosphate + GTP + H+ → diphosphate + GDP-alpha-D-mannose  (cytoplasm)
   Genes: PSA1

19. phosphomannomutase (No1)
   D-mannose 1-phosphate + 6.3131e-05 prot_A0A109UYP8 → D-mannose 6-phosphate  (cytoplasm)
   Genes: SEC53

20. dihydroxyacetone kinase, EC 2.7.1.28, 2.7.1.29
   ATP + glycerone → ADP + dihydroxyacetone phosphate + H+  (cytoplasm)
   Genes: DAK2

21. L-sorbitol dehydrogenase (L-sorbose-producing), EC 1.1.1.14
   L-glucitol + NAD → H+ + L-sorbose + NADH  (cytoplasm)
   Genes: SOR1

22. hexokinase (D-glucose:ATP) (No1)
   ATP + D-glucose + 4.9781e-06 prot_A0A0X8HVU3 → ADP + D-glucose 6-phosphate + H+  (cytoplasm)

23. hexokinase (D-mannose:ATP) (No1)
   ATP + D-mannose + 4.9781e-06 prot_A0A0X8HVU3 → ADP + D-mannose 6-phosphate + H+  (cytoplasm)
   Genes: HXK2

24. phosphofructokinase (s7p) (No1)
   ATP + sedoheptulose 7-phosphate + 7.7809e-07 prot_A0A0X8HTZ2 → ADP + H+ + sedoheptulose 1,7-bisphosphate  (cytoplasm)
   Genes: PFK1